Tyrosine metabolism in Tannerella forsythia ATCC 43037
Subsystem of AGORA2 Tannerella forsythia ATCC 43037, a genome-scale metabolic model of Tannerella forsythia ATCC 43037, version 2.01. It holds 9 reactions and 9 genes.

reaction | equation | compartment | EC | gene rule | PMID
34DHOXPEGOX: 3, 4-Dihydroxyphenylethyleneglycol:NAD+ Oxidoreductase | 3,4-Dihydroxymandelaldehyde + H+ + NADH <=> 3,4-Dihydroxyphenylethyleneglycol + NAD+ | cytosol | 1.1.1.1 | g.26084.CDS.1303 | -
4HPHACDC: 4-hydroxyphenylacetate decarboxylase | 4-hydroxyphenylacetate => CO2 + p-Cresol | cytosol | 4.1.1.83 | 203275.8.115_39.peg | -
L_AROND: Arogenate dehydrogenase (NAD+) | L-Arogenate + NAD+ <=> CO2 + NADH + L-tyrosine | cytosol | 1.3.1.43 | 203275.8.1524_24.peg | -
TYRTA: Tyrosine Transaminase | 2-Oxoglutarate + L-tyrosine <=> 3-(4-hydroxyphenyl)pyruvate + L-glutamate | cytosol | 2.6.1.1, 2.6.1.5, 2.6.1.57, 2.6.1.9 | 203275.8.1511_21.peg or 203275.8.1526_21_16.peg or 203275.8.1526_21_16.peg or 203275.8.2630_21.peg or 203275.8.2633_21.peg | -
IOR3: indolepyruvate ferredoxin oxidoreductase (hydroxyphenylpyvurate) | 3-(4-hydroxyphenyl)pyruvate + CoA + Oxidized ferredoxin + H+ <=> CO2 + Reduced ferredoxin + 4-Hydroxyphenylacetyl-CoA | cytosol | 1.2.7.8 | - | -
PACCOAL2r: phenylacetate-CoA ligase (hydroxyphenylacetate) | 4-hydroxyphenylacetate + ATP + CoA <=> AMP + 4-Hydroxyphenylacetyl-CoA + Diphosphate | cytosol | 6.2.1.- | - | -
PPND: prephenate dehydrogenase | NAD+ + Prephenate => 3-(4-hydroxyphenyl)pyruvate + CO2 + NADH | cytosol | 1.3.1.12 | 203275.8.1524_24.peg | -
PPND2: PrephenateNADP+ oxidoreductase(decarboxylating) | NADP+ + Prephenate => 3-(4-hydroxyphenyl)pyruvate + CO2 + NADPH | cytosol | 1.3.1.13 | g.26084.CDS.1680 | -
RE2124C: Catechol O-Methyltransferase | S-Adenosyl-L-methionine + Tyramine => N-methyltyraminium + S-Adenosyl-L-homocysteine + H+ | cytosol | 2.1.1.6 | g.26084.CDS.2583 | -

Genes: g.26084.CDS.1303, 203275.8.115_39.peg, 203275.8.1524_24.peg, g.26084.CDS.1680, g.26084.CDS.2583, 203275.8.1511_21.peg, 203275.8.1526_21_16.peg, 203275.8.2630_21.peg, 203275.8.2633_21.peg